Drug metabolism in Lactobacillus jensenii 269 3
Subsystem of AGORA2 Lactobacillus jensenii 269 3, a genome-scale metabolic model of Lactobacillus jensenii 269 3, version 2.01. It holds 171 reactions and 4 genes.
Reactions are grouped by the subsystem they have in other AGORA2 strains.

1. 1-hydroxy S-ibuprofen beta-glucuronidase (1HIBUP_S_GLCAASE)
   1-hydroxy S-ibuprofen-glucuronide + H2O -> 1-hydroxy S-ibuprofen + D-glucuronate + H+  (cytoplasm)
   Genes: 596325.3.1101_56.peg

2. 1-OH-midazolam-glucuronide beta-glucuronidase (1HMDGLUC_GLCAASE)
   1-OH-midazolam-glucuronide + H2O -> 1-OH-midazolam + D-glucuronate  (cytoplasm)
   Genes: 596325.3.1101_56.peg

3. 2-hydroxy-atorvastatin-acyl-glucuronide beta-glucuronidase (2HATVACIDGLUC_GLCAASE)
   2-hydroxy-atorvastatin-acyl-glucuronide + H2O -> 2-hydroxy-atorvastatin-acid / ortho-hydroxy-atorvastatin acid + D-glucuronate + H+  (cytoplasm)
   Genes: 596325.3.1101_56.peg

4. 2-hydroxy-atorvastatin-lactone-glucuronide beta-glucuronidase (2HATVLACGLUC_GLCAASE)
   2-hydroxy-atorvastatin-lactone-glucuronide + H2O -> 2-hydroxy-atorvastatin-lactone / ortho-hydroxy-atorvastatin lactone + D-glucuronate  (cytoplasm)
   Genes: 596325.3.1101_56.peg

5. 2-hydroxy-S-ibuprofen beta-glucuronidase (2HIBUP_S_GLCAASE)
   2-hydroxy S-ibuprofen-glucuronide + H2O -> 2-hydroxy-S-ibuprofen + D-glucuronate + H+  (cytoplasm)
   Genes: 596325.3.1101_56.peg

6. 2-Hydroxy Carbamazepine Glucuronide beta-glucuronidase (2OH_CBZ_GLC_GLCAASE)
   2-Hydroxy Carbamazepine Glucuronide + H2O -> 2-Hydroxycarbamazepine + D-glucuronate  (cytoplasm)
   Genes: 596325.3.1101_56.peg

7. 2-Hydroxymetronidazole Glucuronide beta-glucuronidase (2OH_MTZ_GLC_GLCAASE)
   2-Hydroxymetronidazole Glucuronide + H2O -> 2-Hydroxymetronidazole + D-glucuronate  (cytoplasm)
   Genes: 596325.3.1101_56.peg

8. 3-hydroxy S-ibuprofen beta-glucuronidase (3HIBUP_S_GLCAASE)
   3-hydroxy S-ibuprofen-glucuronide + H2O -> 3-hydroxy S-ibuprofen + D-glucuronate + H+  (cytoplasm)
   Genes: 596325.3.1101_56.peg

9. 3-Hydroxy Carbamazepine Glucuronide beta-glucuronidase (3OH_CBZ_GLC_GLCAASE)
   3-Hydroxy Carbamazepine Glucuronide + H2O -> 3-Hydroxycarbamazepine + D-glucuronate  (cytoplasm)
   Genes: 596325.3.1101_56.peg

10. 3-Hydroxydesloratadine Glucuronide beta-glucuronidase (3OH_DLOR_GLC_GLCAASE)
   3-Hydroxydesloratadine Glucuronide + H2O -> 3-Hydroxydesloratadine + D-glucuronate  (cytoplasm)
   Genes: 596325.3.1101_56.peg

11. 3-Hydroxy N-Desethylamiodarone Glucuronide (3-Hydroxy_MDEA_Glc) (M15) beta-glucuronidase (3OH_MDEA_GLC_GLCAASE)
   3-Hydroxy N-Desethylamiodarone Glucuronide (3-Hydroxy_MDEA_Glc) (M15) + H2O -> 3-Hydroxy N-Desethylamiodarone (3-Hydroxy_MDEA) (M8) + D-glucuronate  (cytoplasm)
   Genes: 596325.3.1101_56.peg

12. 3-Hydroxymorphinan O-Glucuronide beta-glucuronidase (3OH_MXN_GLC_GLCAASE)
   3-Hydroxymorphinan O-Glucuronide + H2O -> 3-Hydroxymorphinan + D-glucuronate  (cytoplasm)
   Genes: 596325.3.1101_56.peg

13. 4-Dehydroxytempol 1-O-Glucuronide beta-glucuronidase (4DH_TPNO_1GLC_GLCAASE)
   4-Dehydroxytempol 1-O-Glucuronide + H2O -> 4-Dehydroxytempol + D-glucuronate + H+  (cytoplasm)
   Genes: 596325.3.1101_56.peg

14. 4-OH-midazolam-glucuronide beta-glucuronidase (4HMDGLUC_GLCAASE)
   4-OH-midazolam-glucuronide + H2O -> 4-OH-midazolam + D-glucuronate  (cytoplasm)
   Genes: 596325.3.1101_56.peg

15. 4-Hydroxydiclofenac Glucuronide beta-glucuronidase (4OH_DCF_GLC_GLCAASE)
   4-Hydroxydiclofenac Glucuronide + H2O -> 4-Hydroxydiclofenac + D-glucuronate + H+  (cytoplasm)
   Genes: 596325.3.1101_56.peg

16. 4-Hydroxybenzyl Ketoprofen Glucuronide beta-glucuronidase (4OH_KP_GLC_GLCAASE)
   4-Hydroxybenzyl Ketoprofen Glucuronide + H2O -> 4-Hydroxybenzyl Ketoprofen + D-glucuronate + H+  (cytoplasm)
   Genes: 596325.3.1101_56.peg

17. 4-Hydroxy Levamisole Glucuronide beta-glucuronidase (4OH_LEVOLE_GLC_GLCAASE)
   4-Hydroxy Levamisole Glucuronide + H2O -> 4-Hydroxy Levamisole (M1) + D-glucuronate  (cytoplasm)
   Genes: 596325.3.1101_56.peg

18. 4-Hydroxymethamphetamine Glucuronide beta-glucuronidase (4OH_METH_GLC_GLCAASE)
   4-Hydroxymethamphetamine Glucuronide + H2O -> 4-Hydroxymethamphetamine + D-glucuronate + H+  (cytoplasm)
   Genes: 596325.3.1101_56.peg

19. 4-Hydroxypropranolol Glucuronide beta-glucuronidase (4OH_PROPL_GLC_GLCAASE)
   4-Hydroxypropranolol Glucuronide + H2O -> 4-Hydroxypropanolol + D-glucuronate  (cytoplasm)
   Genes: 596325.3.1101_56.peg

20. 4-Hydroxy Triazolam Glucuronide beta-glucuronidase (4OH_TRZ_GLC_GLCAASE)
   4-Hydroxy Triazolam Glucuronide + H2O -> 4-Hydroxytriazolam + D-glucuronate  (cytoplasm)
   Genes: 596325.3.1101_56.peg

21. 4-Hydroxyvoriconazole Glucuronide beta-glucuronidase (4OH_VCZ_GLC_GLCAASE)
   4-Hydroxyvoriconazole Glucuronide + H2O -> 4-Hydroxyvoriconazole + D-glucuronate + H+  (cytoplasm)
   Genes: 596325.3.1101_56.peg

22. 5-hydroxy-fluvastatin-glucuronide beta-glucuronidase (5OHFVSGLU_GLCAASE)
   5-hydroxy-fluvastatin-glucuronide + H2O -> 5-hydroxy-fluvastatin + D-glucuronate  (cytoplasm)
   Genes: 596325.3.1101_56.peg

23. 5-Hydroxy-Sulfapyridine-O-Glucuronide beta-glucuronidase (5OH_SULFP_GLC_GLCAASE)
   5-Hydroxy-Sulfapyridine-O-Glucuronide + H2O -> 5-Hydroxy-Sulfapyridine + D-glucuronate + H+  (cytoplasm)
   Genes: 596325.3.1101_56.peg

24. 6-beta-OH-gliclazide-glucuronide beta-glucuronidase (6BHGLZGLC_GLCAASE)
   6-beta-OH-gliclazide-glucuronide + H2O -> 6-beta-OH-gliclazide + D-glucuronate  (cytoplasm)
   Genes: 596325.3.1101_56.peg

25. 6-hydroxy-fluvastatin-glucuronide beta-glucuronidase (6OHFVSGLU_GLCAASE)
   6-hydroxy-fluvastatin-glucuronide + H2O -> 6-hydroxy-fluvastatin + D-glucuronate  (cytoplasm)
   Genes: 596325.3.1101_56.peg

26. 7-beta-OH-gliclazide beta-glucuronidase (7BHGLZ_GLCAASE)
   7-beta-OH-gliclazide-glucuronide + H2O -> 7-beta-OH-gliclazide + D-glucuronate  (cytoplasm)
   Genes: 596325.3.1101_56.peg

27. 7-hydroxy-Efavirenz Glucuronide beta-glucuronidase (7OH_EFV_GLC_GLCAASE)
   7-hydroxy-Efavirenz Glucuronide + H2O -> 7-hydroxy-Efavirenz + D-glucuronate + H+  (cytoplasm)
   Genes: 596325.3.1101_56.peg

28. 8 14-Dihydroxyefavirenz Glucuronide beta-glucuronidase (814DIOH_EFV_GLC_GLCAASE)
   8,14-Dihydroxyefavirenz Glucuronide + H2O -> 8,14-Dihydroxyefavirenz + D-glucuronate + H+  (cytoplasm)
   Genes: 596325.3.1101_56.peg

29. 8-hydroxy-Efavirenz Glucuronide beta-glucuronidase (8OH_EFV_GLC_GLCAASE)
   8-hydroxy-Efavirenz Glucuronide + H2O -> 8-hydroxy-Efavirenz + D-glucuronate + H+  (cytoplasm)
   Genes: 596325.3.1101_56.peg

30. Acetaminophen glucuronide beta-glucuronidase (ACMPGLU_GLCAASE)
   Acetaminophen glucuronide + H2O -> acetaminophen/ paracetamol + D-glucuronate  (cytoplasm)
   Genes: 596325.3.1101_56.peg

31. Acetaminophen Glucuronide beta-glucuronidase (ACMP_GLC_GLCAASE)
   Acetaminophen Glucuronide + H2O -> acetaminophen/ paracetamol + D-glucuronate  (cytoplasm)
   Genes: 596325.3.1101_56.peg

32. Acetyl 4-Aminobenzoylglycine Glucuronide beta-glucuronidase (AC_AMN_B_GLY_GLC_GLCAASE)
   Acetyl 4-Aminobenzoylglycine Glucuronide + H2O -> Acetyl 4-Aminobenzoylglycine + D-glucuronate  (cytoplasm)
   Genes: 596325.3.1101_56.peg

33. 4-Hydroxyalprazolam Glucuronide beta-glucuronidase (ALPZ_4OH_GLC_GLCAASE)
   4-Hydroxyalprazolam Glucuronide + H2O -> 4-Hydroxyalprazolam + D-glucuronate  (cytoplasm)
   Genes: 596325.3.1101_56.peg

34. Alpha-Hydroxyalprazolam Glucuronide beta-glucuronidase (ALPZ_AOH_GLC_GLCAASE)
   Alpha-Hydroxyalprazolam Glucuronide + H2O -> Alpha-Hydroxyalprazolam + D-glucuronate  (cytoplasm)
   Genes: 596325.3.1101_56.peg

35. Desmethylalfentanil Glucuronide (AM14 Glucuronide) beta-glucuronidase (AM14_GLC_GLCAASE)
   Desmethylalfentanil Glucuronide (AM14 Glucuronide) + H2O -> Desmethylalfentanil (AM14) + D-glucuronate + H+  (cytoplasm)
   Genes: 596325.3.1101_56.peg

36. AM1c-glucuronide (cyclosporine) beta-glucuronidase (AM1CGLC_GLCAASE)
   AM1c-glucuronide (cyclosporine) + H2O -> AM1c (cyclosporine) + D-glucuronate  (cytoplasm)
   Genes: 596325.3.1101_56.peg

37. N-(4-Hydroxyphenyl)Propanamide Glucuronide (AM5 Glucuronide) beta-glucuronidase (AM5_GLC_GLCAASE)
   N-(4-Hydroxyphenyl)Propanamide Glucuronide (AM5 Glucuronide) + H2O -> N-(4-Hydroxyphenyl)Propanamide (AM5) + D-glucuronate + H+  (cytoplasm)
   Genes: 596325.3.1101_56.peg

38. Desmethylnoralfentanil Glucuronide (AM6 Glucuronide) beta-glucuronidase (AM6_GLC_GLCAASE)
   Desmethylnoralfentanil Glucuronide (AM6 Glucuronide) + H2O -> Desmethylnoralfentanil (AM6) + D-glucuronate + H+  (cytoplasm)
   Genes: 596325.3.1101_56.peg

39. Carboxylamiodarone Glucuronide (M19) beta-glucuronidase (AMIO_C_GLC_GLCAASE)
   Carboxylamiodarone Glucuronide (M19) + H2O -> Carboxylamiodarone (M12) + D-glucuronate + H+  (cytoplasm)
   Genes: 596325.3.1101_56.peg

40. Amiodarone Glucuronide (M16) beta-glucuronidase (AMIO_GLC_GLCAASE)
   Amiodarone Glucuronide (M16) + H2O -> Amiodarone + D-glucuronate + H+  (cytoplasm)
   Genes: 596325.3.1101_56.peg

41. Amantadine M6 Glucuronide beta-glucuronidase (AMNTD_M6_GLC_GLCAASE)
   Amantadine M6 Glucuronide + H2O -> Oxidation Product Of M3 M6 + D-glucuronate  (cytoplasm)
   Genes: 596325.3.1101_56.peg

42. 4-Aminobenzoylglycine Glucuronide beta-glucuronidase (AMN_B_GLY_GLC_GLCAASE)
   4-Aminobenzoylglycine Glucuronide + H2O -> 4-Aminobenzoylglycine + D-glucuronate  (cytoplasm)
   Genes: 596325.3.1101_56.peg

43. atorvastatin-acyl-glucuronide / G2 beta-glucuronidase (ATVACYLGLUC_GLCAASE)
   atorvastatin-acyl-glucuronide / G2 -> atorvastatin-lactone + D-glucuronate  (cytoplasm)
   Genes: 596325.3.1101_56.peg

44. atorvastatin-ether-glucuronide -G1 beta-glucuronidase (ATVETHGLUC_GLCAASE)
   atorvastatin-ether-glucuronide -G1 + 2 H2O -> atorvastatin-acid + 2 D-glucuronate  (cytoplasm)
   Genes: 596325.3.1101_56.peg

45. atorvastatin-lactone-ether-glucuronide / G3 beta-glucuronidase (ATVLACGLUC_GLCAASE)
   atorvastatin-lactone-ether-glucuronide / G3 + H2O -> atorvastatin-lactone + D-glucuronate  (cytoplasm)
   Genes: 596325.3.1101_56.peg

46. Bis-(P-Hydroxy-Phenyl)-Pyridyl-2-Methane Glucuronide beta-glucuronidase (BHPM_GLC_GLCAASE)
   Bis-(P-Hydroxy-Phenyl)-Pyridyl-2-Methane Glucuronide + H2O -> (Bis-(P-Hydroxyphenyl)-Pyridyl-2-Methane + D-glucuronate + H+  (cytoplasm)
   Genes: 596325.3.1101_56.peg

47. BILR M10 beta-glucuronidase (BILR_M10_GLCAASE)
   BILR M10 + H2O -> BILR 355 + D-glucuronate + H+  (cytoplasm)
   Genes: 596325.3.1101_56.peg

48. BILR M12 beta-glucuronidase (BILR_M12_GLCAASE)
   BILR M12 + H2O -> BILR M7 + D-glucuronate + H+  (cytoplasm)
   Genes: 596325.3.1101_56.peg

49. BILR M15 beta-glucuronidase (BILR_M15_GLCAASE)
   BILR M15 + H2O -> BILR M14 + D-glucuronate + H+  (cytoplasm)
   Genes: 596325.3.1101_56.peg

50. BILR M16 beta-glucuronidase (BILR_M16_GLCAASE)
   BILR M16 + H2O -> BILR 355 + D-glucuronate + H+  (cytoplasm)
   Genes: 596325.3.1101_56.peg

51. Bosentan Glucuronide beta-glucuronidase (BSN_GLC_GLCAASE)
   Bosentan Glucuronide + H2O -> Bosentan + D-glucuronate + H+  (cytoplasm)
   Genes: 596325.3.1101_56.peg

52. Benzoic Acid Glucuronide beta-glucuronidase (BZ_GLC_GLCAASE)
   Benzoic Acid Glucuronide + H2O -> benzoate + D-glucuronate + H+  (cytoplasm)
   Genes: 596325.3.1101_56.peg

53. S-carboxy ibuprofen beta-glucuronidase (CARIBUP_S_GLCAASE)
   S-carboxy ibuprofen glucuronide + H2O -> S-carboxy ibuprofen + D-glucuronate + H+  (cytoplasm)
   Genes: 596325.3.1101_56.peg

54. Carbamazepine Glucuronide beta-glucuronidase (CBZ_GLC_GLCAASE)
   Carbamazepine Glucuronide + H2O -> Carbamazepine + D-glucuronate  (cytoplasm)
   Genes: 596325.3.1101_56.peg

55. CD6168 Glucuronide beta-glucuronidase (CD6168_GLC_GLCAASE)
   CD6168 Glucuronide + H2O -> CD6168 + D-glucuronate + 2 H+  (cytoplasm)
   Genes: 596325.3.1101_56.peg

56. Chloramphenicol 3-Glucuronide beta-glucuronidase (CHLPHNCL_GLC_GLCAASE)
   Chloramphenicol 3-Glucuronide + H2O -> Chloramphenicol + D-glucuronate  (cytoplasm)
   Genes: 596325.3.1101_56.peg

57. Chloramphenicol Microbiota nitroreduction (CAP_NR)
   Chloramphenicol + H+ + NADPH <-> H2O + NADP+ + Nitrosochloramphenicol  (cytoplasm)
   Genes: 596325.3.224.peg or 596325.3.595.peg

58. Carboxycelecoxib Glucuronide beta-glucuronidase (CLCXB_C_GLC_GLCAASE)
   Carboxycelecoxib Glucuronide + H2O -> Carboxycelecoxib + D-glucuronate + H+  (cytoplasm)
   Genes: 596325.3.1101_56.peg

59. Celecoxib Glucuronide beta-glucuronidase (CLCXB_GLC_GLCAASE)
   Celecoxib Glucuronide + H2O -> Celecoxib + D-glucuronate  (cytoplasm)
   Genes: 596325.3.1101_56.peg

60. Clopidogrel Acyl-Beta-D-Glucuronide beta-glucuronidase (CLOBI_GLC_GLCAASE)
   Clopidogrel Acyl-Beta-D-Glucuronide + H2O -> Clopidogrel Carboxylic Acid + D-glucuronate  (cytoplasm)
   Genes: 596325.3.1101_56.peg

61. cerivastatin-M1-glucuronide beta-glucuronidase (CVM1GLUC_GLCAASE)
   cerivastatin-M1-glucuronide + H2O -> cerivastatin-M1 + D-glucuronate  (cytoplasm)
   Genes: 596325.3.1101_56.peg

62. cerivastatin-M23-glucuronide beta-glucuronidase (CVM23GLUC_GLCAASE)
   cerivastatin-M23-glucuronide + H2O -> cerivastatin-M23 + D-glucuronate  (cytoplasm)
   Genes: 596325.3.1101_56.peg

63. Clonazepam Microbiota nitroreduction (CZP_NR)
   Clonazepam + 3 H+ + 3 NADPH <-> 7-Aminoclonazepam + 2 H2O + 3 NADP+  (cytoplasm)
   Genes: 596325.3.224.peg or 596325.3.595.peg

64. Deaminated Amiodarone Glucuronide (M14) beta-glucuronidase (DAA_GLC_GLCAASE)
   Deaminated Amiodarone Glucuronide (M14) + H2O -> Deaminated Amiodarone (M5) + D-glucuronate  (cytoplasm)
   Genes: 596325.3.1101_56.peg

65. Diclofenac Acyl Glucuronide beta-glucuronidase (DCF_GLC_GLCAASE)
   Diclofenac Acyl Glucuronide + H2O -> Diclofenac + D-glucuronate + H+  (cytoplasm)
   Genes: 596325.3.1101_56.peg

66. Di-N-Desethylamiodarone Glucuronide Conjugate (DDEA_Glc) beta-glucuronidase (DDEA_GLC_GLCAASE)
   Di-N-Desethylamiodarone Glucuronide Conjugate (DDEA_Glc) + H2O -> Di-N-Desethylamiodarone (DDEA) + D-glucuronate  (cytoplasm)
   Genes: 596325.3.1101_56.peg

67. Desmethylastemozole Glucuronide beta-glucuronidase (DES_ASTZL_GLC_GLCAASE)
   Desmethylastemozole Glucuronide + H2O -> Desmethylastemizole + D-glucuronate  (cytoplasm)
   Genes: 596325.3.1101_56.peg

68. Cytidine Deaminase (Gemcitabine) (DFDCYTDD)
   Gemcitabine + H2O + H+ -> 2,2-Difluorodeoxyuridine + Ammonium  (cytoplasm)
   Genes: 596325.3.304.peg

69. Digoxin 16-Glucuronide beta-glucuronidase (DIGOXIN_GLC_GLCAASE)
   Digoxin 16-Glucuronide + H2O -> Digoxin + D-glucuronate + H+  (cytoplasm)
   Genes: 596325.3.1101_56.peg

70. Deleobuvir Glucuronide beta-glucuronidase (DLB_GLC_GLCAASE)
   Deleobuvir Glucuronide + H2O -> Deleobuvir + D-glucuronate + 2 H+  (cytoplasm)
   Genes: 596325.3.1101_56.peg

71. Donepezil Metabolite M11 beta-glucuronidase (DNPZ_M11_GLCAASE)
   Donepezil Metabolite M11 + H2O -> 6-O-Desmethyldonepezil + D-glucuronate  (cytoplasm)
   Genes: 596325.3.1101_56.peg

72. Donepezil Metabolite M12 beta-glucuronidase (DNPZ_M12_GLCAASE)
   Donepezil Metabolite M12 + H2O -> 5-O-Desmethyl Donepezil + D-glucuronate  (cytoplasm)
   Genes: 596325.3.1101_56.peg

73. Donepezil Metabolite M13 beta-glucuronidase (DNPZ_M13_GLCAASE)
   Donepezil Metabolite M13 + H2O -> Donepezil Metabolite M9 + D-glucuronate  (cytoplasm)
   Genes: 596325.3.1101_56.peg

74. Donepezil Metabolite M14 beta-glucuronidase (DNPZ_M14_GLCAASE)
   Donepezil Metabolite M14 + H2O -> Donepezil Metabolite M9 + D-glucuronate  (cytoplasm)
   Genes: 596325.3.1101_56.peg

75. Etravarine Dihydroxylated Glucuronide beta-glucuronidase (DOH_ETR_GLC_GLCAASE)
   Etravarine Dihydroxylated Glucuronide + H2O -> Etravarine Dihydroxylated (M4, M5, M6) + D-glucuronate + H+  (cytoplasm)
   Genes: 596325.3.1101_56.peg

76. Dihydroxyvoriconazole Glucuronide beta-glucuronidase (DOH_VCZ_GLC_GLCAASE)
   Dihydroxyvoriconazole Glucuronide + H2O -> Dihydroxyvoriconazole + D-glucuronate + H+  (cytoplasm)
   Genes: 596325.3.1101_56.peg

77. Dextrorphan O-Glucuronide beta-glucuronidase (DXO_GLC_GLCAASE)
   Dextrorphan O-Glucuronide + H2O -> Dextrorphan + D-glucuronate + H+  (cytoplasm)
   Genes: 596325.3.1101_56.peg

78. Efavirenz Glucuronide beta-glucuronidase (EFV_GLC_GLCAASE)
   Efavirenz Glucuronide + H2O -> Efavirenz + D-glucuronate + H+  (cytoplasm)
   Genes: 596325.3.1101_56.peg

79. Eltrombopag Glucuronide (M2) beta-glucuronidase (ELTR_GLC_GLCAASE)
   Eltrombopag Glucuronide (M2) + H2O -> Eltrombopag + D-glucuronate + H+  (cytoplasm)
   Genes: 596325.3.1101_56.peg

80. Eltrombopag M4 (Glucuronide Conjugate) beta-glucuronidase (ELTR_M4_GLCAASE)
   Eltrombopag M4 (Glucuronide Conjugate) + H2O -> D-glucuronate + H+ + Sb_Y (Intermediate Of M4)  (cytoplasm)
   Genes: 596325.3.1101_56.peg

81. Estradiol-17-glucuronide beta-glucuronidase (ESTRADIOLGLC_GLCAASE)
   17beta-estradiol 3-glucosiduronic acid + H2O -> Estradiol c + D-glucuronate + H+  (cytoplasm)
   Genes: 596325.3.1101_56.peg

82. Estriol-16-glucuronide beta-glucuronidase (ESTRIOLGLC_GLCAASE)
   16-Glucuronide-estriol + H2O -> Estriol c + D-glucuronate + H+  (cytoplasm)
   Genes: 596325.3.1101_56.peg

83. Estrone-3-glucuronide beta-glucuronidase (ESTRONEGLC_GLCAASE)
   estrone 3-glucosiduronic acid + H2O -> Estrone cytosol + D-glucuronate + H+  (cytoplasm)
   Genes: 596325.3.1101_56.peg

84. Ezetimibe Glucuronide beta-glucuronidase (EZTMB_GLC_GLCAASE)
   Ezetimibe Glucuronide + H2O -> Ezetimibe + D-glucuronate  (cytoplasm)
   Genes: 596325.3.1101_56.peg

85. fluvstatin-glucuronide beta-glucuronidase (FVSGLUC_GLCAASE)
   fluvstatin-glucuronide + H2O -> fluvastatin + D-glucuronate  (cytoplasm)
   Genes: 596325.3.1101_56.peg

86. des-isopropyl-dihydro-fluvastatin-tetranor-glucuronide beta-glucuronidase (FVSTETGLU_GLCAASE)
   des-isopropyl-dihydro-fluvastatin-tetranor-glucuronide + H2O -> des-isopropyl-dihydro-fluvastatin-tetranor + D-glucuronate  (cytoplasm)
   Genes: 596325.3.1101_56.peg

87. Galantamine Glucuronide beta-glucuronidase (GLTMN_GLC_GLCAASE)
   Galantamine Glucuronide + H2O -> D-glucuronate + Galantamine  (cytoplasm)
   Genes: 596325.3.1101_56.peg

88. Gemfibrozil 1-O-Beta-Glucuronide beta-glucuronidase (GMFL_GLC_GLCAASE)
   Gemfibrozil 1-O-Beta-Glucuronide + H2O -> D-glucuronate + Gemfibrozil + H+  (cytoplasm)
   Genes: 596325.3.1101_56.peg

89. M3 Glucuronide beta-glucuronidase (GMFL_MIII_GLC_GLCAASE)
   M3 Glucuronide + H2O -> D-glucuronate + Gemfibrozil M3 (Benzoic Acid Metabolite) + H+  (cytoplasm)
   Genes: 596325.3.1101_56.peg

90. M2 Glucuronide beta-glucuronidase (GMFL_MII_GLC_GLCAASE)
   M2 Glucuronide + H2O -> D-glucuronate + Gemfibrozil M2 (Benzyl Alcohol Metabolite) + H+  (cytoplasm)
   Genes: 596325.3.1101_56.peg

91. M1 Glucuronide beta-glucuronidase (GMFL_MI_GLC_GLCAASE)
   M1 Glucuronide + H2O -> D-glucuronate + Gemfibrozil M1 (4-Ring Hydroxylated Metabolite) + H+  (cytoplasm)
   Genes: 596325.3.1101_56.peg

92. glucuronide-thiomethyl-acetaminophen conjugate beta-glucuronidase (GTACMP_GLCAASE)
   glucuronide-thiomethyl-acetaminophen conjugate + H2O -> D-glucuronate + thiomethyl-conjugate-acetaminophen  (cytoplasm)
   Genes: 596325.3.1101_56.peg

93. Hesperetin 3 7-Diglucuronide beta-glucuronidase (HST_37_DIGLC_GLCAASE)
   H2O + Hesperetin 3,7-Diglucuronide -> D-glucuronate + Hesperetin 7-O-Glucuronide (Aglycone Of Hesperidin)  (cytoplasm)
   Genes: 596325.3.1101_56.peg

94. Hesperetin 7-O-Glucuronide (Aglycone Of Hesperidin) beta-glucuronidase (HST_7_GLC_GLCAASE)
   H2O + Hesperetin 7-O-Glucuronide (Aglycone Of Hesperidin) -> D-glucuronate + Hesperetin  (cytoplasm)
   Genes: 596325.3.1101_56.peg

95. Hesperetin 3 7-Diglucuronide beta-glucuronidase (HST_37_DIGLC_GLCAASE2)
   H2O + Hesperetin 3,7-Diglucuronide -> D-glucuronate + Hesperetin 3-O-Glucuronide (Aglycone Of Hesperidin)  (cytoplasm)
   Genes: 596325.3.1101_56.peg

96. Hesperetin 3-O-Glucuronide (Aglycone Of Hesperidin) beta-glucuronidase (HST_3_GLC_GLCAASE)
   H2O + Hesperetin 3-O-Glucuronide (Aglycone Of Hesperidin) -> D-glucuronate + Hesperetin  (cytoplasm)
   Genes: 596325.3.1101_56.peg

97. Hesperetin 3-O-Glucuronide 7-Sulfate beta-glucuronidase (HST_3GLC_7S_GLCAASE)
   H2O + Hesperetin 3-O-Glucuronide 7-Sulfate -> D-glucuronate + H+ + Hesperetin 7-O-Sulfate  (cytoplasm)
   Genes: 596325.3.1101_56.peg

98. Hesperetin 7-O-Glucuronide 3-Sulfate beta-glucuronidase (HST_7GLC_3S_GLCAASE)
   H2O + Hesperetin 7-O-Glucuronide 3-Sulfate -> D-glucuronate + H+ + Hesperetin 3-O-Sulfate  (cytoplasm)
   Genes: 596325.3.1101_56.peg

99. ibuprofen acyl glucuronide beta-glucuronidase (IBUPGLUC_GLCAASE)
   H2O + ibuprofen acyl glucuronide -> D-glucuronate + H+ + ibuprofen-S  (cytoplasm)
   Genes: 596325.3.1101_56.peg

100. Indomethacin Glucuronide beta-glucuronidase (IMN_GLC_GLCAASE)
   H2O + Indomethacin Glucuronide -> D-glucuronate + H+ + Indomethacin  (cytoplasm)
   Genes: 596325.3.1101_56.peg

101. Indanyl Glucuronide M1 beta-glucuronidase (INV_M1_GLCAASE)
   H2O + Indanyl Glucuronide M1 -> D-glucuronate + H+ + Indinavir  (cytoplasm)
   Genes: 596325.3.1101_56.peg

102. Isosorbide 5-Mononitrate 2-Beta-D-Glucuronide beta-glucuronidase (ISOSORBIDE_5MN_GLC_GLCAASE)
   H2O + Isosorbide 5-Mononitrate 2-Beta-D-Glucuronide -> D-glucuronate + Isosorbide 5-Mononitrate  (cytoplasm)
   Genes: 596325.3.1101_56.peg

103. Ketoprofen Glucuronide beta-glucuronidase (KPROFEN_GLC_GLCAASE)
   H2O + Ketoprofen Glucuronide -> D-glucuronate + H+ + Ketoprofen (2-(3-Benzoylphenyl)Propionic Acid)  (cytoplasm)
   Genes: 596325.3.1101_56.peg

104. Losartan-N1-glucuronide beta-glucuronidase (LSTN1GLUC_GLCAASE)
   H2O + Losartan-N1-glucuronide -> D-glucuronate + H+ + Losartan  (cytoplasm)
   Genes: 596325.3.1101_56.peg

105. Losartan-M4 (glucuronide derivative) beta-glucuronidase (LSTNM4_GLCAASE)
   H2O + Losartan-M4 (glucuronide derivative) -> D-glucuronate + H+ + Losartan-E3174/ losartan-M6  (cytoplasm)
   Genes: 596325.3.1101_56.peg

106. Losartan-N2-glucuronide / Losartan-M7 beta-glucuronidase (LSTNM7_GLCAASE)
   H2O + Losartan-N2-glucuronide / Losartan-M7 -> D-glucuronate + H+ + Losartan  (cytoplasm)
   Genes: 596325.3.1101_56.peg

107. Midazolam-glucuronide beta-glucuronidase (MDZGLC_GLCAASE)
   H2O + Midazolam-Glucuronide -> D-glucuronate + H+ + Midazolam  (cytoplasm)
   Genes: 596325.3.1101_56.peg

108. Midazolam Glucuronide beta-glucuronidase (MDZ_GLC_GLCAASE)
   H2O + Midazolam Glucuronide -> D-glucuronate + Midazolam  (cytoplasm)
   Genes: 596325.3.1101_56.peg

109. Misonidazole Glucuronide beta-glucuronidase (MISO_GLC_GLCAASE)
   H2O + Misonidazole Glucuronide -> D-glucuronate + Misonidazole  (cytoplasm)
   Genes: 596325.3.1101_56.peg

110. Morphine 3-Glucuronide beta-glucuronidase (MRPHN_3GLC_GLCAASE)
   H2O + Morphine 3-Glucuronide -> D-glucuronate + H+ + Morphine  (cytoplasm)
   Genes: 596325.3.1101_56.peg

111. Morphine 6-Glucuronide beta-glucuronidase (MRPHN_6GLC_GLCAASE)
   H2O + Morphine 6-Glucuronide -> D-glucuronate + H+ + Morphine  (cytoplasm)
   Genes: 596325.3.1101_56.peg

112. Metronidazole Beta-D-Glucuronide beta-glucuronidase (MTZ_GLC_GLCAASE)
   H2O + Metronidazole Beta-D-Glucuronide -> D-glucuronate + Metronidazole  (cytoplasm)
   Genes: 596325.3.1101_56.peg

113. Nisoldipine (M5) Glucuronide beta-glucuronidase (NSLDP_M5_GLC_GLCAASE)
   H2O + Nisoldipine (M5) Glucuronide -> D-glucuronate + H+ + Nisoldipine (M5)  (cytoplasm)
   Genes: 596325.3.1101_56.peg

114. Norverapamil Glucuronide beta-glucuronidase (NVERP_GLC_GLCAASE)
   H2O + H+ + Norverapamil Glucuronide -> D-glucuronate + Norverapamil  (cytoplasm)
   Genes: 596325.3.1101_56.peg

115. Nitrazepam Microbiota nitroreduction (NZP_NR)
   3 H+ + 3 NADPH + Nitrazepam, Benzalin, Neozepam <-> 7-Amino Nitrozepam + 2 H2O + 3 NADP+  (cytoplasm)
   Genes: 596325.3.224.peg or 596325.3.595.peg

116. N-Hydroxylated Phenacetin Glucuronide beta-glucuronidase (N_OH_PHTN_GLC_GLCAASE)
   N-Hydroxylated Phenacetin Glucuronide + H2O -> N-Hydroxylated Phenacetin + D-glucuronate  (cytoplasm)
   Genes: 596325.3.1101_56.peg

117. O-Desmethylepigalantamine Glucuronide beta-glucuronidase (ODSM_EGLTMN_GLC_GLCAASE)
   H2O + O-Desmethylepigalantamine Glucuronide -> D-glucuronate + O-Desmethylepigalantamine  (cytoplasm)
   Genes: 596325.3.1101_56.peg

118. O-Desmethylgalantamine Glucuronide beta-glucuronidase (ODSM_GLTMN_GLC_GLCAASE)
   H2O + O-Desmethylgalantamine Glucuronide -> D-glucuronate + O-Desmethylgalantamine  (cytoplasm)
   Genes: 596325.3.1101_56.peg

119. Etravarine Monohydroxylated Glucuronide (M7) beta-glucuronidase (OH_ETR_GLC_GLCAASE)
   H2O + Etravarine Monohydroxylated Glucuronide (M7) -> D-glucuronate + H+ + Etravarine Monohydroxylated (M1, M2, M3)  (cytoplasm)
   Genes: 596325.3.1101_56.peg

120. Phenobarbital O-Glucuronide beta-glucuronidase (OH_PBL_GLC_GLCAASE)
   H2O + Phenobarbital O-Glucuronide -> D-glucuronate + P-Hydroxyphenobarbital  (cytoplasm)
   Genes: 596325.3.1101_56.peg

121. 3-(3-Hydroxyphenyl)Propionate Glucuronide beta-glucuronidase (PHPPA_GLC_GLCAASE)
   H2O + 3-(3-Hydroxyphenyl)Propionate Glucuronide -> D-glucuronate + p-hydroxyphenylpropionic acid  (cytoplasm)
   Genes: 596325.3.1101_56.peg

122. Phenacetin Glucuronide beta-glucuronidase (PHTN_GLC_GLCAASE)
   H2O + Phenacetin Glucuronide -> N-Hydroxylated Phenacetin + D-glucuronate  (cytoplasm)
   Genes: 596325.3.1101_56.peg

123. Probenecid Acyl Beta-D-Glucuronide beta-glucuronidase (PROB_GLC_GLCAASE)
   H2O + Probenecid Acyl Beta-D-Glucuronide -> D-glucuronate + H+ + Probenecid  (cytoplasm)
   Genes: 596325.3.1101_56.peg

124. Prontosil Glucuronide beta-glucuronidase (PRONT_GLC_GLCAASE)
   H2O + Prontosil Glucuronide -> D-glucuronate + Prontosil  (cytoplasm)
   Genes: 596325.3.1101_56.peg

125. Propranolol Glucuronide beta-glucuronidase (PROPL_GLC_GLCAASE)
   H2O + Propranolol Glucuronide -> D-glucuronate + Propranolol  (cytoplasm)
   Genes: 596325.3.1101_56.peg

126. Paroxetine Mii Glucuronide beta-glucuronidase (PRX_MII_GLC_GLCAASE)
   H2O + Paroxetine Mii Glucuronide -> D-glucuronate + H+ + Paroxetine Mii  (cytoplasm)
   Genes: 596325.3.1101_56.peg

127. Paroxetine Mi Glucuronide beta-glucuronidase (PRX_MI_GLC_GLCAASE)
   H2O + Paroxetine Mi Glucuronide -> D-glucuronate + H+ + Paroxetine Mi  (cytoplasm)
   Genes: 596325.3.1101_56.peg

128. pitavastatin-glucuronide beta-glucuronidase (PTVSTGLUC_GLCAASE)
   2 H2O + pitavastatin-glucuronide -> 2 D-glucuronate + 2 H+ + pitavastatin  (cytoplasm)
   Genes: 596325.3.1101_56.peg

129. pravastatin glucuronide beta-glucuronidase (PVSGLUC_GLCAASE)
   H2O + pravastatin glucuronide -> D-glucuronate + pravastatin  (cytoplasm)
   Genes: 596325.3.1101_56.peg

130. Lactam N-Glucuronide Of R406 beta-glucuronidase (R406_GLC_GLCAASE)
   H2O + Lactam N-Glucuronide Of R406 -> D-glucuronate + H+ + R406  (cytoplasm)
   Genes: 596325.3.1101_56.peg

131. Glucuronide R529 beta-glucuronidase (R529_GLC_GLCAASE)
   H2O + Glucuronide R529 -> D-glucuronate + H+ + R529  (cytoplasm)
   Genes: 596325.3.1101_56.peg

132. Regorafenib-glucuronide beta-glucuronidase (REGFNB_GLC_GLCAASE)
   H2O + regorafenib-N-β-glucuronide -> D-glucuronate + H+ + Regorafenib  (cytoplasm)
   Genes: 596325.3.1101_56.peg

133. Repaglinide Acyl-Beta-D-Glucuronide beta-glucuronidase (REP_GLC_GLCAASE)
   H2O + Repaglinide Acyl-Beta-D-Glucuronide -> D-glucuronate + H+ + Repaglinide  (cytoplasm)
   Genes: 596325.3.1101_56.peg

134. SKF 104557 Carbamyl Glucuronide beta-glucuronidase (RPN_104557_CB_GLC_GLCAASE)
   H2O + SKF 104557 Carbamyl Glucuronide -> CO2 + D-glucuronate + H+ + SKF 104557 (N-Despropyl Ropinirole)  (cytoplasm)
   Genes: 596325.3.1101_56.peg

135. SKF 96990 Glucuronide beta-glucuronidase (RPN_96990_GLC_GLCAASE)
   H2O + SKF 96990 Glucuronide -> D-glucuronate + SKF 96990  (cytoplasm)
   Genes: 596325.3.1101_56.peg

136. SKF 89124 Glucuronide beta-glucuronidase (RPN_OH_GLC_GLCAASE)
   H2O + SKF 89124 Glucuronide -> D-glucuronate + Hydroxy Ropinirole  (cytoplasm)
   Genes: 596325.3.1101_56.peg

137. rosuvastatin-glucuronide beta-glucuronidase (RSVGLUC_GLCAASE)
   2 H2O + rosuvastatin-glucuronide -> 2 D-glucuronate + 2 H+ + rosuvastatin  (cytoplasm)
   Genes: 596325.3.1101_56.peg

138. SCH 488128 beta-glucuronidase (SCH_488128_GLCAASE)
   H2O + SCH 488128 -> Ezetimibe + D-glucuronate  (cytoplasm)
   Genes: 596325.3.1101_56.peg

139. SCH 57871 Glucuronide beta-glucuronidase (SCH_57871_GLC_GLCAASE)
   H2O + SCH 57871 Glucuronide -> D-glucuronate + SCH 57871  (cytoplasm)
   Genes: 596325.3.1101_56.peg

140. Nw 1689 Acyl Glucuronide beta-glucuronidase (SFND_1689_GLC_GLCAASE)
   H2O + Nw 1689 Acyl Glucuronide -> D-glucuronate + H+ + Nw 1689 (N-Dealkylated Safinamide)  (cytoplasm)
   Genes: 596325.3.1101_56.peg

141. Sulfathiazole Glucuronide beta-glucuronidase (SFTZ_GLC_GLCAASE)
   H2O + Sulfathiazole Glucuronide -> D-glucuronate + Sulfathiazole  (cytoplasm)
   Genes: 596325.3.1101_56.peg

142. simvastatin-acyl-glucuronide beta-glucuronidase (SIMVGLUC_GLCAASE)
   H2O + simvastatin-acyl-glucuronide -> D-glucuronate + H+ + simvastatin dihydroxy acid form  (cytoplasm)
   Genes: 596325.3.1101_56.peg

143. 2-Sulfamoylacetylphenol Glucuronide beta-glucuronidase (SMAP_GLC_GLCAASE)
   H2O + 2-Sulfamoylacetylphenol Glucuronide -> D-glucuronate + H+ + 2-Sulfamoylacetylphenol  (cytoplasm)
   Genes: 596325.3.1101_56.peg

144. SN38 glucuronide beta-glucuronidase (SN38G_GLCAASE)
   H2O + SN38 glucuronide -> D-glucuronate + H+ + SN-38  (cytoplasm)
   Genes: 596325.3.1101_56.peg

145. Sulfinpyrazone Glucuronide beta-glucuronidase (SPZ_GLC_GLCAASE)
   H2O + Sulfinpyrazone Glucuronide -> D-glucuronate + Sulfinpyrazone  (cytoplasm)
   Genes: 596325.3.1101_56.peg

146. Sulfinpyrazone Sulfone Glucuronide beta-glucuronidase (SPZ_SFN_GLC_GLCAASE)
   H2O + Sulfinpyrazone Sulfone Glucuronide -> D-glucuronate + Sulfinpyrazone Sulfone  (cytoplasm)
   Genes: 596325.3.1101_56.peg

147. Sitagliptin M3 (Ether Glucuronide Conjugate Of A Hydroxylated Derivative) beta-glucuronidase (STG_M3_GLCAASE)
   H2O + Sitagliptin M3 (Ether Glucuronide Conjugate Of A Hydroxylated Derivative) -> D-glucuronate + Sitagliptin  (cytoplasm)
   Genes: 596325.3.1101_56.peg

148. Sitagliptin M4 (N-Carbomyl Glucuronide Conjugate) beta-glucuronidase (STG_M4_GLCAASE)
   H2O + H+ + Sitagliptin M4 (N-Carbomyl Glucuronide Conjugate) -> CO2 + D-glucuronate + Sitagliptin  (cytoplasm)
   Genes: 596325.3.1101_56.peg

149. S-4-Hydroxywarfarin Glucuronate beta-glucuronidase (S_4OH_WARF_GLC_GLCAASE)
   S-4-Hydroxywarfarin Glucuronate + H2O -> S-4-Hydroxywarfarin + D-glucuronate + 2 H+  (cytoplasm)
   Genes: 596325.3.1101_56.peg

150. S-6-Hydroxywarfarin Glucuronate beta-glucuronidase (S_6OH_WARF_GLC_GLCAASE)
   S-6-Hydroxywarfarin Glucuronate + H2O -> S-6-Hydroxywarfarin + D-glucuronate + 2 H+  (cytoplasm)
   Genes: 596325.3.1101_56.peg

151. N-(2-Methyl-3-Chlorophenyl)-Anthranilic Acid beta-glucuronidase (TAT_GLCAASE)
   H2O + N-(2-Methyl-3-Chlorophenyl)-Anthranilic Acid -> D-glucuronate + H+ + Tolfenamic Acid  (cytoplasm)
   Genes: 596325.3.1101_56.peg

152. Troglitazone Glucuronide beta-glucuronidase (TGZ_GLC_GLCAASE)
   H2O + Troglitazone Glucuronide -> D-glucuronate + Troglitazone  (cytoplasm)
   Genes: 596325.3.1101_56.peg

153. N-(2-Hydroxymethyl-3-Chlorophenyl)-Anthranilic Acid beta-glucuronidase (TLF_A_M1_GLCAASE)
   H2O + N-(2-Hydroxymethyl-3-Chlorophenyl)-Anthranilic Acid -> D-glucuronate + H+ + Tolfenamic Acid 2  (cytoplasm)
   Genes: 596325.3.1101_56.peg

154. N-(2-Hydroxymethyl-3-Chloro-4-Hydroxyphenyl)-Anthranilic Acid beta-glucuronidase (TLF_A_M2_GLCAASE)
   H2O + N-(2-Hydroxymethyl-3-Chloro-4-Hydroxyphenyl)-Anthranilic Acid -> D-glucuronate + H+ + Tolfenamic Acid 2A  (cytoplasm)
   Genes: 596325.3.1101_56.peg

155. N-(2-Formyl-3-Chlorophenyl) Anthranilic Acid beta-glucuronidase (TLF_A_M3_GLCAASE)
   H2O + N-(2-Formyl-3-Chlorophenyl) Anthranilic Acid -> D-glucuronate + H+ + Tolfenamic Acid 3  (cytoplasm)
   Genes: 596325.3.1101_56.peg

156. Tolfenamic Acid M4A beta-glucuronidase (TLF_A_M4A_GLCAASE)
   H2O + Tolfenamic Acid M4A -> D-glucuronate + H+ + Tolfenamic Acid 1A  (cytoplasm)
   Genes: 596325.3.1101_56.peg

157. N-(2-Methyl-3- Chloro-4-Hydroxyphenyl)-Anthranilic Acid beta-glucuronidase (TLF_A_M4_GLCAASE)
   H2O + N-(2-Methyl-3- Chloro-4-Hydroxyphenyl)-Anthranilic Acid -> D-glucuronate + H+ + Tolfenamic Acid 1A  (cytoplasm)
   Genes: 596325.3.1101_56.peg

158. Tolfenamic Acid M5A beta-glucuronidase (TLF_A_M5A_GLCAASE)
   H2O + Tolfenamic Acid M5A -> D-glucuronate + Tolfenamic Acid 1B  (cytoplasm)
   Genes: 596325.3.1101_56.peg

159. Tolfenamic Acid M5B beta-glucuronidase (TLF_A_M5B_GLCAASE)
   H2O + Tolfenamic Acid M5B -> D-glucuronate + N-(2-Methyl-3-Chloro-5-Hydroxyphenyl)-Anthranilic Acid  (cytoplasm)
   Genes: 596325.3.1101_56.peg

160. N-(2-Methyl-3-Chloro-5-Hydroxyphenyl)-Anthranilic Acid beta-glucuronidase (TLF_A_M5_GLCAASE)
   H2O + N-(2-Methyl-3-Chloro-5-Hydroxyphenyl)-Anthranilic Acid -> D-glucuronate + H+ + Tolfenamic Acid 1B  (cytoplasm)
   Genes: 596325.3.1101_56.peg

161. N-(2-Carboxy-3-Chlorophenyl)-Anthranilic Acid beta-glucuronidase (TLF_A_M6_GLCAASE)
   H2O + N-(2-Carboxy-3-Chlorophenyl)-Anthranilic Acid -> D-glucuronate + H+ + Tolfenamic Acid 4  (cytoplasm)
   Genes: 596325.3.1101_56.peg

162. N-(2-Methyl-3-Chloro-4-Metoxyphenyl)-Anthranilic Acid beta-glucuronidase (TLF_A_M9_GLCAASE)
   H2O + N-(2-Methyl-3-Chloro-4-Metoxyphenyl)-Anthranilic Acid -> D-glucuronate + H+ + Tolfenamic Acid 1X  (cytoplasm)
   Genes: 596325.3.1101_56.peg

163. Telmisartan Glucuronide beta-glucuronidase (TLMS_GLC_GLCAASE)
   H2O + Telmisartan Glucuronide -> D-glucuronate + H+ + Telmisartan  (cytoplasm)
   Genes: 596325.3.1101_56.peg

164. Tolcapone N-Acetyl Amino Glucuronide beta-glucuronidase (TOLCP_AC_GLC_GLCAASE)
   H2O + Tolcapone N-Acetyl Amino Glucuronide -> D-glucuronate + Tolcapone N-Acetyl Amino Metabolite  (cytoplasm)
   Genes: 596325.3.1101_56.peg

165. Tolcapone Amine Glucuronide beta-glucuronidase (TOLCP_AM_GLC_GLCAASE)
   H2O + Tolcapone Amine Glucuronide -> D-glucuronate + Tolcapone Amine Derivative  (cytoplasm)
   Genes: 596325.3.1101_56.peg

166. Tolcapone 3-Beta-D-Glucuronide beta-glucuronidase (TOLCP_GLC_GLCAASE)
   H2O + Tolcapone 3-Beta-D-Glucuronide -> D-glucuronate + Tolcapone  (cytoplasm)
   Genes: 596325.3.1101_56.peg

167. Tempol 1-O-Glucuronide And 4-O-Glucoside beta-glucuronidase (TPNO_1GLC_4G_GLCAASE)
   H2O + Tempol 1-O-Glucuronide And 4-O-Glucoside -> D-glucuronate + H+ + Tempol 4-O-Glucoside  (cytoplasm)
   Genes: 596325.3.1101_56.peg

168. Tempol 4-O-Glucuronide beta-glucuronidase (TPNO_4GLC_GLCAASE)
   H2O + Tempol 4-O-Glucuronide -> D-glucuronate + H+ + Tempol Hydroxylamine  (cytoplasm)
   Genes: 596325.3.1101_56.peg

169. thiomethyl-sulphoxide-acetaminophen-glucuronide beta-glucuronidase (TSACMGLUC_GLCAASE)
   H2O + thiomethyl-sulphoxide-acetaminophen-glucuronide -> D-glucuronate + thiomethyl-sulphoxide-conjugate-acetaminophen  (cytoplasm)
   Genes: 596325.3.1101_56.peg

170. Eltrombopag M3 (Glucuronide Conjugate) beta-glucuronidase (ELTR_M3_GLCAASE)
   2 S-Adenosyl-L-homocysteine + Eltrombopag M3 (Glucuronide Conjugate) + 4 H+ + 2 NADH -> 2 S-Adenosyl-L-methionine + D-glucuronate + 2 NAD+ + Sb-611855 (Intermediate Of M3)  (cytoplasm)
   Genes: 596325.3.1101_56.peg

171. glucuronide-conjugate of 3-methoxy-acetaminophen beta-glucuronidase (GLC3MEACP_GLCAASE)
   S-Adenosyl-L-methionine + glucuronide-conjugate of 3-methoxy-acetaminophen + H2O -> 3-methoxy-acetaminophen + S-Adenosyl-L-homocysteine + D-glucuronate + H+  (cytoplasm)
   Genes: 596325.3.1101_56.peg

Genes: 596325.3.1101_56.peg, 596325.3.224.peg, 596325.3.595.peg, 596325.3.304.peg